# Protein homeostasis > protein quality control > ribosome-associated chaperone activities > co-chaperone (ZRF)

Organism: Oryza brachyantha
Source: MapMan bin assignment (PLAZA 5.0)

Genes assigned to this bin (1):
- LOC102707302 (dnaJ homolog subfamily C member 2)

Identifier: 19.1.2.3
Parent bin: Protein homeostasis > protein quality control > ribosome-associated chaperone activities
